D-alanine biosynthesis in Streptomyces diacarni

Class: Amino-acid biosynthesis. Proteins placed by automatic annotation (unreviewed entries).

Sub-pathway: D-alanine from L-alanine
Step 1 of 1: alanine racemase (EC 5.1.1.1). Genes: alr (DTL70_20625, A0A367ET79)
  L-alanine = D-alanine [RHEA:20249]
